Target: ZNF182
Organism: Homo sapiens
Evidence: text mining, prediction, high-throughput screens or automatic expansion of pathway diagrams; not curated as such by hand
Identifier: P17025
Protein name: Zinc finger protein 182

Text-mined or predicted regulation:
Transcription factors without a cited paper, each regulates transcription of ZNF182: ZNF274 [ReMap, DoRothEA confidence D]

Intercellular roles and location: intracellular